Organism: Zostera marina
Source: MapMan bin assignment (PLAZA 5.0)

Genes assigned to this bin (1):
- Zosma04g06420

MapMan bin: Protein biosynthesis > organelle machinery > mitochondrial ribosome > large ribosomal subunit proteome > component mtRPL2-C-terminal
Identifier: 17.7.1.1.3
Parent bin: Protein biosynthesis > organelle machinery > mitochondrial ribosome > large ribosomal subunit proteome
